Starch and sucrose metabolism - Gordonia sp. KTR9
KEGG pathway gor00500
Organism: Gordonia sp. KTR9 (Prokaryotes > Bacteria > Actinomycetota > Gordonia)
Genes are placed on KEGG's reference pathway by orthology. The organism may not use every step.
Class: Metabolism > Carbohydrate metabolism

[Glycogen biosynthesis, glucose-1P => glycogen/starch (module M00854, complete in this genome)]
(1) D-Glucose 1-phosphate => UDP-glucose. UTP + D-Glucose 1-phosphate <=> Diphosphate + UDP-glucose (R00289, EC 2.7.7.9). Catalysed by UTP--glucose-1-phosphate uridylyltransferase: KTR9_1327.
(2) UDP-glucose => Amylose. UDP-glucose + Amylose <=> UDP + Amylose (R00292, EC 2.4.1.11). Catalysed by glycogen synthase: KTR9_3301.
(3) From the substrate of step 1: D-Glucose 1-phosphate => ADP-glucose. ATP + D-Glucose 1-phosphate <=> Diphosphate + ADP-glucose (R00948, EC 2.7.7.27). Catalysed by glucose-1-phosphate adenylyltransferase: KTR9_2404, KTR9_3345.
(4) ADP-glucose => Amylose. Reaction R02421. No gene is listed for this step.
(5) Amylose <=> Starch (R02110, EC 2.4.1.18). Catalysed by 1,4-alpha-glucan branching enzyme: KTR9_1889; 1,4-alpha-glucan branching enzyme: KTR9_3300.

[Trehalose biosynthesis, D-glucose-1P => trehalose (module M00565, partly present)]
(1) D-Glucose 1-phosphate => ADP-glucose. Reaction R00948 (KTR9_2404, KTR9_3345), as in step 3 of module M00854.
(2) ADP-glucose => Amylose. Reaction R02421. No gene is listed for this step.
(3) Amylose => Starch. Reaction R02110 (KTR9_1889, KTR9_3300), as in step 5 of module M00854.
(4) Starch => Maltodextrin. Starch + n H2O <=> (n+1) Maltodextrin (R11261, EC 3.2.1.68). Catalysed by isoamylase: KTR9_2971.
(5) Maltodextrin <=> 1-alpha-D-[(1->4)-alpha-D-Glucosyl](n-1)-alpha-D-glucopyranoside (R01824, EC 5.4.99.15). Catalysed by (1->4)-alpha-D-glucan 1-alpha-D-glucosylmutase: KTR9_2972.
(6) 1-alpha-D-[(1->4)-alpha-D-Glucosyl](n-1)-alpha-D-glucopyranoside => alpha,alpha-Trehalose. 1-alpha-D-[(1->4)-alpha-D-Glucosyl](n-1)-alpha-D-glucopyranoside + H2O <=> alpha,alpha-Trehalose + Maltodextrin (R11256, EC 3.2.1.141). Catalysed by maltooligosyltrehalose trehalohydrolase: KTR9_2983.

[Glycogen degradation, glycogen => glucose-6P (module M00855, partly present)]
(1) Starch => D-Glucose 1-phosphate. Starch + Orthophosphate <=> Amylose + D-Glucose 1-phosphate (R02111, EC 2.4.1.1). Catalysed by glycogen phosphorylase: KTR9_2369; 4-alpha-glucanotransferase: KTR9_3559.
(2) D-Glucose 1-phosphate <=> D-Glucose 6-phosphate (R08639, EC 5.4.2.2). Catalysed by phosphoglucomutase: KTR9_3478.

[Further reactions]
D-Glucose => D-Glucose 6-phosphate. ATP + D-Glucose <=> ADP + D-Glucose 6-phosphate (R00299, EC 2.7.1.2). Catalysed by glucokinase: KTR9_3032.
alpha,alpha-Trehalose => D-Glucose. alpha,alpha-Trehalose + H2O <=> 2 D-Glucose (R00010, EC 3.2.1.28). Catalysed by alpha,alpha-trehalase: KTR9_3181.
D-Glucose 6-phosphate <=> D-Fructose 6-phosphate (R00771, EC 5.3.1.9). Catalysed by glucose-6-phosphate isomerase: KTR9_1241.
UDP-glucose + D-Glucose 6-phosphate => alpha,alpha'-Trehalose 6-phosphate. UDP-glucose + alpha-D-Glucose 6-phosphate <=> UDP + alpha,alpha'-Trehalose 6-phosphate (R02737, EC 2.4.1.15). Catalysed by trehalose 6-phosphate synthase: KTR9_0683.
alpha,alpha'-Trehalose 6-phosphate => alpha,alpha-Trehalose. alpha,alpha'-Trehalose 6-phosphate + H2O <=> alpha,alpha-Trehalose + Orthophosphate (R02778, EC 3.1.3.12). Catalysed by trehalose 6-phosphate phosphatase: KTR9_0682.
D-Glucose 1-phosphate + ADP-glucose => alpha-Maltose 1-phosphate. ADP-glucose + D-Glucose 1-phosphate <=> ADP + alpha-Maltose 1-phosphate (R11530, EC 2.4.1.342). Catalysed by alpha-maltose-1-phosphate synthase: KTR9_3346.
alpha-Maltose 1-phosphate => Amylose. alpha-Maltose 1-phosphate + Amylose(n) <=> Orthophosphate + Amylose(n+2) (R09994, EC 2.4.99.16). Catalysed by starch synthase (maltosyl-transferring): KTR9_1890.
Cellobiose => D-Glucose. Cellobiose + H2O <=> 2 D-Glucose (R00306, EC 3.2.1.21). Catalysed by beta-glucosidase: KTR9_0622; beta-glucosidase: KTR9_1389.
Cellodextrin => Cellobiose + D-Glucose. Cellodextrin + (n-2) H2O <=> (n-2) D-Glucose + Cellobiose (R02887, EC 3.2.1.21). Catalysed by beta-glucosidase: KTR9_0622; beta-glucosidase: KTR9_1389.
Maltose => D-Glucose. Maltose + H2O <=> 2 D-Glucose (R00028, EC 3.2.1.20). Catalysed by alpha-glucosidase: KTR9_1959.
Maltose => D-Glucose + Amylose. Amylose + n D-Glucose <=> n Maltose (R05196, EC 2.4.1.25). Catalysed by 4-alpha-glucanotransferase: KTR9_3559.
Sucrose => D-Glucose + D-Fructose. Sucrose + H2O <=> D-Fructose + D-Glucose (R00801, EC 3.2.1.20). Catalysed by alpha-glucosidase: KTR9_1959.
D-Fructose => D-Fructose 6-phosphate. ATP + D-Fructose <=> ADP + D-Fructose 6-phosphate (R00760, EC 2.7.1.4). Catalysed by fructokinase: KTR9_1176.
beta-D-Glucoside => D-Glucose. beta-D-Glucoside + H2O <=> D-Glucose + ROH (R03527, EC 3.2.1.21). Catalysed by beta-glucosidase: KTR9_0622; beta-glucosidase: KTR9_1389.

[Modules complete in this genome]
Glycogen biosynthesis, glucose-1P => glycogen/starch (M00854)
